A KEGG organism pathway
Organism: Streptomyces chartreusis (Prokaryotes > Bacteria > Actinomycetota > Streptomyces)
Derived from the reference map by orthology, which does not show that the pathway is active here.

[Reactions]
  L-Tyrosine => (2S)-3-(4-Hydroxyphenyl)-2-isocyanopropanoate. L-Tyrosine + D-Ribulose 5-phosphate <=> (2S)-3-(4-Hydroxyphenyl)-2-isocyanopropanoate + Hydroxyacetone + Formaldehyde + Orthophosphate + H2O (R12150, EC 4.1.99.24). Catalysed by L-tyrosine isonitrile synthase: CP983_37935.
  O-Phospho-L-serine => N-[(2S)-2-Amino-2-carboxyethyl]-L-glutamate. O-Phospho-L-serine + L-Glutamate <=> N-[(2S)-2-Amino-2-carboxyethyl]-L-glutamate + Orthophosphate (R11705, EC 2.5.1.140). Catalysed by N-(2-amino-2-carboxyethyl)-L-glutamate synthase: sbnA (CP983_24525).

The pathway described above: Biosynthesis of various other secondary metabolites - Streptomyces chartreusis
KEGG pathway scha00997
Class: Metabolism > Biosynthesis of other secondary metabolites
